1,4-dihydroxy-2-naphthoate biosynthesis in Halorubrum sodomense

Class: Quinol/quinone metabolism. Proteins placed by automatic annotation (unreviewed entries).

Sub-pathway: 1,4-dihydroxy-2-naphthoate from chorismate
Step 2 of 7: 2-succinyl-5-enolpyruvyl-6-hydroxy-3-cyclohexene-1-carboxylic-acid synthase (EC 2.2.1.9). Genes: menD (SAMN04487937_2282, A0A1I6H0W1)
  isochorismate + 2-oxoglutarate + H(+) = 5-enolpyruvoyl-6-hydroxy-2-succinyl-cyclohex-3-ene-1-carboxylate + CO2 [RHEA:25593]
Step 4 of 7: o-succinylbenzoate synthase (EC 4.2.1.113). Genes: menC (SAMN04487937_2049, A0A1I6GTU6)
  (1R,6R)-6-hydroxy-2-succinyl-cyclohexa-2,4-diene-1-carboxylate = 2-succinylbenzoate + H2O [RHEA:10196]
Step 6 of 7: 1,4-dihydroxy-2-naphthoyl-CoA synthase (EC 4.1.3.36). Genes: menB (SAMN04487937_0775, A0A1I6FLY5)
  2-succinylbenzoyl-CoA + H(+) = 1,4-dihydroxy-2-naphthoyl-CoA + H2O [RHEA:26562]
